Organism: Halalkalibaculum roseum. Proteins placed by automatic annotation (unreviewed entries).

Sub-pathway: thiamine diphosphate from thiamine phosphate
Step 1 of 1: thiamine-phosphate kinase (EC 2.7.4.16). Genes: thiL (G3570_05060, A0A6M1SZL6)
  thiamine phosphate + ATP = thiamine diphosphate + ADP [RHEA:15913]

Pathway: thiamine diphosphate biosynthesis (cofactor biosynthesis) in Halalkalibaculum roseum.
